# Protein biosynthesis > aminoacyl-tRNA synthetase activities > valine-tRNA ligase

Organism: Tripterygium wilfordii
Source: MapMan bin assignment (PLAZA 5.0)

Genes assigned to this bin (3):
- TWI15G0272
- TWI81G0741
- TWI74G1301

Identifier: 17.2.22
Parent bin: Protein biosynthesis > aminoacyl-tRNA synthetase activities
